DTTP biosynthesis in Mariniblastus fucicola

Class: Pyrimidine metabolism. Proteins placed by automatic annotation (unreviewed entries).

Member: thymidylate synthase (EC 2.1.1.45). Genes: thyA2 (MFFC18_04400, A0A5B9PBV6)
  dUMP + (6R)-5,10-methylene-5,6,7,8-tetrahydrofolate = 7,8-dihydrofolate + dTMP [RHEA:12104]
